# Tmem258
Organism: Mus musculus (translated from human by orthology)
Identifier: P61166
Protein name: Dolichyl-diphosphooligosaccharide--protein glycosyltransferase subunit TMEM258

Regulation collected from pathway and interaction resources:
E2f4 (Transcription factor E2F4) regulates transcription of Tmem258 [ENCODE-proximal, HTRIdb; PMID 17531812]